AGORA2 Murdochiella massiliensis CSUR P1987: Methionine and cysteine metabolism
Organism: Murdochiella massiliensis CSUR P1987
5 reactions and 6 genes.
Reactions are grouped by the subsystem they have in other AGORA2 strains.

reaction | equation | compartment | EC | gene rule | PMID
CYSS: cysteine synthase | O-Acetyl-L-serine + Hydrogen sulfide → Acetate + L-cysteine + proton | cytoplasm | 2.5.1.47 | BN3910_RS06220 | -
CYSS3r: cysteine synthase (Thiosulfate) | O-Acetyl-L-serine + Reduced thioredoxin + thiosulfate(2-) ⇌ Acetate + L-cysteine + proton + Sulfite + Oxidized thioredoxin | cytoplasm | 2.5.1.47 | BN3910_RS06220 | -
METAT: Methionine Adenosyltransferase | ATP + Water + L-methionine → S-Adenosyl-L-methionine + hydrogenphosphate + Diphosphate | cytoplasm | 2.5.1.6 | BN3910_RS00060 or BN3910_RS04555 | -
RE3009C | Phosphoadenosine phosphosulfate + Reduced thioredoxin → 2 proton + adenosine 3,5-bismonophosphate(4-) + Sulfite + Oxidized thioredoxin | cytoplasm | - | BN3910_RS05940 | -
r0060: L-Serine Ammonia-Lyase Ec:4.3.1.17 | L-serine → Ammonium + Pyruvate | cytoplasm | 4.3.1.17 | BN3910_RS05870 and BN3910_RS05865 | -